Purine nucleoside salvage in Arenimonas terrae

Class: Purine metabolism. Proteins placed by automatic annotation (unreviewed entries).

Member: purine-nucleoside phosphorylase (EC 2.4.2.1). Genes: E1B00_03905 (A0A5C4RVI9)
  a purine D-ribonucleoside + phosphate = a purine nucleobase + alpha-D-ribose 1-phosphate [RHEA:19805]
